Target: A6JS60
Organism: Rattus norvegicus (translated from human by orthology)
Identifier: A6JS60

Regulation collected from pathway and interaction resources:
1. Hmga2 induces transcription of A6JS60 [ARACNe-GTEx, ExTRI, TRRUST, DoRothEA confidence D; PMID 15225648, 17426251, 22513850]
2. A0A0G2JSI8 regulates transcription of A6JS60 [HTRIdb; PMID 20610535]
3. Nfkb1 induces transcription of A6JS60 [TRRUST, DoRothEA confidence D; PMID 17426251]
4. Rela induces transcription of A6JS60 [TRRUST, DoRothEA confidence D; PMID 17426251]
5. Binding partners, no direction known: Hnrnpd [HPRD, Lit-BM-17, SPIKE; PMID 12674497, 17145710]